MapMan bin: Nucleotide metabolism > purines > ribonucleotide (RN) anabolism > adenylosuccinate synthase
Species: Oryza alta
Database: MapMan bin assignment (PLAZA 5.0)
Identifier: 6.1.1.10
Parent bin: Nucleotide metabolism > purines > ribonucleotide (RN) anabolism

Genes assigned to this bin (4):
- GWHGAZTO000743
- GWHGAZTO022379
- GWHGAZTO026147
- GWHGAZTO076096
